L-phenylalanine biosynthesis in Sedimentisphaera salicampi

Class: Amino-acid biosynthesis. Proteins placed by automatic annotation (unreviewed entries).

Sub-pathway: phenylpyruvate from prephenate
Step 1 of 1: prephenate dehydratase (EC 4.2.1.51); chorismate mutase (EC 5.4.99.5). Genes: pheA (STSP1_01844, A0A1W6LNU3)
  prephenate + H(+) = 3-phenylpyruvate + CO2 + H2O [RHEA:21648]
  chorismate = prephenate [RHEA:13897]
